# RNA polymerase - Blastomyces gilchristii
KEGG pathway bgh03020
Organism: Blastomyces gilchristii (Eukaryotes > Fungi > Ascomycetes > Eurotiomycetes)
Projected from a reference pathway through KEGG orthologs, so not all of it need apply to this organism.
Class: Genetic Information Processing > Transcription

Genes:
* BDBG_04692: DNA-directed RNA polymerase II subunit RPB2 [K03010; EC 2.7.7.6]
* BDBG_08433: DNA-directed RNA polymerase II subunit RPB1 [K03006; EC 2.7.7.6]
* BDBG_03325: DNA-directed RNA polymerase II subunit RPB3 [K03011]
* BDBG_02677: DNA-directed RNA polymerase II subunit RPB11 [K03008]
* BDBG_00081: DNA-directed RNA polymerase II subunit RPB4 [K03012]
* BDBG_04198: DNA-directed RNA polymerase II subunit RPB7 [K03015]
* BDBG_05834: DNA-directed RNA polymerase III subunit RPC2 [K03021; EC 2.7.7.6]
* BDBG_05195: DNA-directed RNA polymerase III subunit RPC1 [K03018; EC 2.7.7.6]
* BDBG_07747: DNA-directed RNA polymerase I and III subunit RPAC2 [K03020]
* BDBG_04590: DNA-directed RNA polymerase I and III subunit RPAC1 [K03027]
* BDBG_05853: DNA-directed RNA polymerase III subunit rpc3 [K03023]
* BDBG_02713: DNA-directed RNA polymerase III RPC4 [K03026]
* BDBG_04735: DNA-directed RNA polymerase III subunit RPC6 [K03025]
* BDBG_04086: DNA-directed RNA polymerase III subunit RPC7 [K03024]
* BDBG_04220: DNA-directed RNA polymerase III subunit RPC8 [K03022]
* BDBG_06235: DNA-directed RNA polymerase III subunit RPC10 [K03019]
* BDBG_03350: DNA-directed RNA polymerase I subunit RPA2 [K03002; EC 2.7.7.6]
* BDBG_03013: DNA-directed RNA polymerase I subunit RPA1 [K02999; EC 2.7.7.6]
* BDBG_08921: DNA-directed RNA polymerase I subunit RPA12 [K03000]
* BDBG_04045: RNA polymerase I subunit Rpa43 [K03004]
* BDBG_03854: DNA-directed RNA polymerase I subunit RPA49 [K03005]
* BDBG_03039: DNA-directed RNA polymerase I, II, and III subunit RPABC1 [K03013]
* BDBG_09023: DNA-directed RNA polymerase I, II, and III subunit RPABC2 [K03014]
* BDBG_01083: DNA-directed RNA polymerase I, II, and III subunit RPABC3 [K03016]
* BDBG_07273: DNA-directed RNA polymerase I, II, and III subunit RPABC4 [K03009]
* BDBG_05098: DNA-directed RNA polymerase I, II, and III subunit RPABC5 [K03007]
